Organism: Arthrobacter terricola. Proteins placed by automatic annotation (unreviewed entries).

Member: pyridoxal 5'-phosphate synthase (glutamine hydrolyzing) (EC 4.3.3.6). Genes: pdxS (E1809_08865, A0A4R5KMS2), pdxS (E1809_10775, A0A4R5KN96)
  aldehydo-D-ribose 5-phosphate + D-glyceraldehyde 3-phosphate + L-glutamine = pyridoxal 5'-phosphate + L-glutamate + phosphate + 3 H2O + H(+) [RHEA:31507]
Member: pyridoxal 5'-phosphate synthase (glutamine hydrolyzing) (EC 4.3.3.6); glutaminase (EC 3.5.1.2). Genes: pdxT (E1809_10760, A0A4R5KN32)
  aldehydo-D-ribose 5-phosphate + D-glyceraldehyde 3-phosphate + L-glutamine = pyridoxal 5'-phosphate + L-glutamate + phosphate + 3 H2O + H(+) [RHEA:31507]
  L-glutamine + H2O = L-glutamate + NH4(+) [RHEA:15889]

Pathway: pyridoxal 5'-phosphate biosynthesis (cofactor biosynthesis) in Arthrobacter terricola.
